Fatty acid biosynthesis in Venustampulla echinocandica

Class: Lipid metabolism. Proteins placed by automatic annotation (unreviewed entries).

Member: very-long-chain (3R)-3-hydroxyacyl-CoA dehydratase (EC 4.2.1.134). Genes: BP5553_04013 (A0A370TVW2)
  a very-long-chain (3R)-3-hydroxyacyl-CoA = a very-long-chain (2E)-enoyl-CoA + H2O [RHEA:45812]
Member: very-long-chain 3-oxoacyl-CoA reductase (EC 1.1.1.330). Genes: BP5553_03242 (A0A370TTN6)
  a very-long-chain (3R)-3-hydroxyacyl-CoA + NADP(+) = a very-long-chain 3-oxoacyl-CoA + NADPH + H(+) [RHEA:48680]
